Pathway: Atrazine degradation - Dactylosporangium aurantiacum
KEGG pathway daur00791
Organism: Dactylosporangium aurantiacum (Prokaryotes > Bacteria > Actinomycetota > Dactylosporangium)
The steps and any description are KEGG's general ones. This genome's genes are matched to them by orthology.
Class: Metabolism > Xenobiotics biodegradation and metabolism

Reactions
  Urea => CO2. Urea + H2O <=> CO2 + 2 Ammonia (R00131, EC 3.5.1.5). Catalysed by urease subunit alpha: Daura_05710; urease subunit beta: Daura_05705; urease subunit gamma: Daura_05700.
  Urea-1-carboxylate => CO2. Urea-1-carboxylate + H2O <=> 2 CO2 + 2 Ammonia (R00005, EC 3.5.1.54). Catalysed by allophanate hydrolase: atzF (Daura_11150).
  Urea => HCO3-. Urea + 2 H2O <=> HCO3- + 2 Ammonia (R13420, EC 3.5.1.5). Catalysed by urease subunit alpha: Daura_05710; urease subunit beta: Daura_05705; urease subunit gamma: Daura_05700.
  Biuret => Urea-1-carboxylate. Biuret + H2O <=> Urea-1-carboxylate + Ammonia (R05563, EC 3.5.1.84). Catalysed by biuret amidohydrolase: Daura_11145.
  Triuret + H2O <=> 1-Carboxybiuret + Ammonia (R13636, EC 3.5.2.-). Catalysed by triuret hydrolase: Daura_11140.
